Pathway: beta-Alanine metabolism - Clostridium caseinilyticum
KEGG pathway ccak00410
Organism: Clostridium caseinilyticum (Prokaryotes > Bacteria > Clostridia > Clostridium)
Derived from the reference map by orthology, which does not show that the pathway is active here.
Only part of this genome's gene assignments is listed here.
Class: Metabolism > Metabolism of other amino acids

[Reactions]
beta-Alanine => Pantothenate. ATP + (R)-Pantoate + beta-Alanine <=> AMP + Diphosphate + Pantothenate (R02473, EC 6.3.2.1). Catalysed by pantoate--beta-alanine ligase: panC (ACFLKC_01975).
L-Aspartate => beta-Alanine. L-Aspartate <=> beta-Alanine + CO2 (R00489, EC 4.1.1.11). Catalysed by aspartate 1-decarboxylase: panD (ACFLKC_01970).
5,6-Dihydrouracil <=> Uracil. 5,6-Dihydrouracil + NAD+ <=> Uracil + NADH + H+ (R00977, EC 1.3.1.1). Catalysed by dihydropyrimidine dehydrogenase (NAD+) subunit PreA: preA (ACFLKC_12540).
5,6-Dihydrouracil <=> 3-Ureidopropionate. 5,6-Dihydrouracil + H2O <=> 3-Ureidopropionate (R02269, EC 3.5.2.2). Catalysed by dihydropyrimidinase: hydA (ACFLKC_13120).

[Modules complete in this genome]
Pyrimidine degradation, uracil => beta-alanine, thymine => 3-aminoisobutanoate (M00046)
